A KEGG organism pathway
Organism: Niallia taxi (Prokaryotes > Bacteria > Bacilli > Niallia)
Genes are placed on KEGG's reference pathway by orthology. The organism may not use every step.

## Reactions
  Malonyl-CoA + Acyl-carrier protein => Malonyl-[acyl-carrier protein]. Malonyl-CoA + Acyl-carrier protein <=> CoA + Malonyl-[acyl-carrier protein] (R01626, EC 2.3.1.39). Catalysed by [acyl-carrier-protein] S-malonyltransferase: fabD (NQZ71_15075), fabD (NQZ71_25045).
  Apo-[acyl-carrier protein] => Acyl-carrier protein. CoA + Apo-[acyl-carrier protein] <=> Adenosine 3',5'-bisphosphate + Acyl-carrier protein (R01625, EC 2.7.8.7). Catalysed by holo-[acyl-carrier protein] synthase: acpS (NQZ71_00725).

## Other genes on the map
  NQZ71_15065: acyl carrier protein [K02078]

Name of this pathway: Mycolic acid biosynthesis - Niallia taxi
KEGG pathway ntx00074
Class: Metabolism > Lipid metabolism
